# O-Antigen repeat unit biosynthesis - Phosphitispora sp. TUW77
KEGG pathway phos00542
Organism: Phosphitispora sp. TUW77 (Prokaryotes > Bacteria > Clostridia > Phosphitispora)
Genes are placed on KEGG's reference pathway by orthology. The organism may not use every step.
Only part of this genome's gene assignments is listed here.
Class: Metabolism > Glycan biosynthesis and metabolism

O-antigen is a repetitive glycan polymer synthesized as the most variable part in the lipopolysaccharide (LPS) biosynthesis (map00541). Structural diversity of O-antigen repeat units results from genetic diversity as summarized here for completely sequenced Escherichia coli genomes, many of which are for pathogenic strains.

Genes:
  ABFY19_12840: MraY family glycosyltransferase [K02851; EC 2.7.8.33, 2.7.8.35]
